One subsystem of Gut microbiome atlas model msp_0466, a genome-scale metabolic model of unclassified Sutterella (metagenomic species pangenome msp_0466): 14 reactions.
The model file names no subsystems; reactions are grouped by the subsystem or pathway that their identifiers have in BiGG, VMH, KEGG or MetaCyc, so a group may be only a fragment of its pathway.

1. N6-Acetyl-LL-2,6-diaminoheptanedioate amidohydrolase, EC 3.5.1.47
   H2O + N-acetyl-LL-2,6-diaminopimelate → Acetate + LL-2,6-Diaminopimelate  (cytosol)

2. N-Succinyl-LL-2,6-diaminoheptanedioate amidohydrolase, EC 3.5.1.18
   H2O + N-Succinyl-L-2,6-diaminopimelate ⇌ Succinate + LL-2,6-Diaminopimelate  (cytosol)

3. LL-2,6-Diaminoheptanedioate 2-epimerase, EC 5.1.1.7
   LL-2,6-Diaminopimelate ⇌ meso-2,6-Diaminopimelate  (cytosol)

4. meso-2,6-Diaminoheptanedioate carboxy-lyase, EC 4.1.1.20
   H+ + meso-2,6-Diaminopimelate → CO2 + L-Lysine  (cytosol)

5. UDP-N-acetylmuramoyl-L-alanyl-D-glutamate:meso-2,6-, EC 6.3.2.13
   ATP + meso-2,6-Diaminopimelate + UDP-N-acetylmuramoyl-L-alanyl-D-glutamate → ADP + Phosphate + H+ + UDP-N-acetylmuramoyl-L-alanyl-D-gamma-glutamyl-meso-2-6-diaminopimelate  (cytosol)

6. UDP-N-acetylmuramoyl-L-alanyl-D-glutamyl-meso-2,6-, EC 6.3.2.10, 6.3.2.15
   ATP + Ala-Ala + UDP-N-acetylmuramoyl-L-alanyl-D-gamma-glutamyl-meso-2-6-diaminopimelate → ADP + Phosphate + H+ + UDP-N-acetylmuramoyl-L-alanyl-D-glutamyl-6-carboxy-L-lysyl-D-alanyl- D-alanine  (cytosol)

7. 2-Hydroxybutane-1,2,4-tricarboxylate hydro-lyase, EC 4.2.1.36, 4.2.1.79
   Homocitrate ⇌ H2O + cis-Homoaconitate  (cytosol)

8. Homoisocitrate hydro-lyase, EC 4.2.1.36
   Homoisocitrate ⇌ H2O + cis-Homoaconitate  (cytosol)

9. Acetyl-L,L-diaminopimelate aminotransferase, EC 2.6.1.-
   2-Oxoglutarate + N-acetyl-LL-2,6-diaminopimelate ⇌ L-Glutamate + L-2-Acetamido-6-oxopimelate  (cytosol)

10. N-Succinyl-L-2,6-diaminoheptanedioate:2-ocoglytarate, EC 2.6.1.17
   2-Oxoglutarate + N-Succinyl-L-2,6-diaminopimelate ⇌ L-Glutamate + N-Succinyl-L-2-amino-6-oxopimelate  (cytosol)

11. Succinyl-CoA:2,3,4,5-tetrahydropyridine-2,6-dicarboxylate, EC 2.3.1.117
   CoA + N-Succinyl-L-2-amino-6-oxopimelate → H2O + Succinyl-CoA + tetrahydrodipicolinate  (cytosol)

12. 2,3,4,5-Tetrahydrodipicolinate:NAD+ oxidoreductase, EC 1.3.1.26
   NAD + tetrahydrodipicolinate ⇌ NADH + H+ + Dihydrodipicolinate  (cytosol)

13. 2,3,4,5-Tetrahydrodipicolinate:NADP+ oxidoreductase, EC 1.3.1.26
   NADP + tetrahydrodipicolinate ⇌ NADPH + H+ + Dihydrodipicolinate  (cytosol)

14. Acetyl-CoA:L-2,3,4,5-tetrahydrodipicolinate N2-acetyltransferase, EC 2.3.1.89
   H2O + Acetyl-CoA + tetrahydrodipicolinate ⇌ CoA + L-2-Acetamido-6-oxopimelate  (cytosol)

Subsystem: Lysine biosynthesis